Path2Models BMID000000140991: One carbon pool by folate
Organism: Schistosoma mansoni
24 reactions and 12 genes.
The model assigns no subsystems; reactions are grouped by the KEGG pathway of their KEGG reaction, so a group may be only a fragment of its pathway. Arrows are two-way because the pipeline did not curate directions.

- (6R)-5,10-methylenetetrahydrofolate + dUMP <=> dTMP + dihydrofolate(2-) in the intracellular. 5,10-Methylenetetrahydrofolate:dUMP C-methyltransferase (EC 2.1.1.45), encoded by Smp_135460 or MetaCyc_SMP_175230_MONOMER. KEGG R02101.
- H(+) + NADH(2-) + dihydrofolate(2-) <=> (6S)-5,6,7,8-tetrahydrofolate + NAD(+) in the intracellular. 5,6,7,8-tetrahydrofolate:NAD+ oxidoreductase (EC 1.5.1.3), encoded by Smp_175230. KEGG R00936.
- H(+) + NADH(2-) + folate <=> dihydrofolate(2-) + NAD(+) in the intracellular. dihydrofolate:NAD+ oxidoreductase (EC 1.5.1.3), encoded by Smp_175230. KEGG R02235.
- H(+) + dihydrofolate(2-) + NADPH <=> NADP(+) + (6S)-5,6,7,8-tetrahydrofolate in the intracellular. 5,6,7,8-tetrahydrofolate:NADP+ oxidoreductase (EC 1.5.1.3), encoded by Smp_175230 or MetaCyc_SMP_175230_MONOMER. KEGG R00939.
- H(+) + NADPH + folate <=> dihydrofolate(2-) + NADP(+) in the intracellular. dihydrofolate:NADP+ oxidoreductase (EC 1.5.1.3), encoded by Smp_175230. KEGG R02236.
- (6R)-5,10-methylenetetrahydrofolate + NADP(+) <=> (6R)-5,10-methenyltetrahydrofolate + NADPH in the intracellular. 5,10-methylenetetrahydrofolate:NADP+ oxidoreductase (EC 1.5.1.5), encoded by Smp_147650 or MetaCyc_SMP_147650_MONOMER. KEGG R01220.
- H2O + (6R)-5,10-methenyltetrahydrofolate <=> H(+) + 10-formyltetrahydrofolate(2-) in the intracellular. 5,10-Methenyltetrahydrofolate 5-hydrolase (decyclizing) (EC 3.5.4.9, 6.3.4.3), encoded by Smp_147650 or MetaCyc_SMP_147650_MONOMER. KEGG R01655.
- (6S)-5,6,7,8-tetrahydrofolate + N-formylmethionyl-tRNA(fMet) <=> 10-formyltetrahydrofolate(2-) + Met-tRNA(Met) in the intracellular. 10-Formyltetrahydrofolate:L-methionyl-tRNA N-formyltransferase (EC 2.1.2.9), encoded by Smp_167310. KEGG R03940.
- ATP + formate + (6S)-5,6,7,8-tetrahydrofolate <=> 10-formyltetrahydrofolate(2-) + ADP + phosphate in the intracellular. Formate:tetrahydrofolate ligase (ADP-forming) (EC 3.5.4.9, 6.3.4.3), encoded by Smp_147650 or MetaCyc_SMP_147650_MONOMER. KEGG R00943.
- H(+) + N(2)-formyl-N(1)-(5-phospho-D-ribosyl)glycinamide(2-) + (6S)-5,6,7,8-tetrahydrofolate <=> 10-formyltetrahydrofolate(2-) + N(1)-(5-phospho-D-ribosyl)glycinamide(1-) in the intracellular. 10-Formyltetrahydrofolate:5'-phosphoribosylglycinamide formyltransferase (EC 2.1.2.2), encoded by Smp_147650. KEGG R04325.
- 10-formyltetrahydrofolate(2-) + 5-amino-1-(5-phospho-D-ribosyl)imidazole-4-carboxamide(2-) <=> 5-formamido-1-(5-phospho-D-ribosyl)imidazole-4-carboxamide(2-) + (6S)-5,6,7,8-tetrahydrofolate in the intracellular. 10-Formyltetrahydrofolate:5'-phosphoribosyl-5-amino-4-imidazolecarboxamide formyltransferase (EC 2.1.2.3), encoded by Smp_147650. KEGG R04560.
- (6R)-5,10-methylenetetrahydrofolate + H2O + glycine <=> L-serine + (6S)-5,6,7,8-tetrahydrofolate in the intracellular. 5,10-Methylenetetrahydrofolate:glycine hydroxymethyltransferase (EC 2.1.2.1), encoded by Smp_179710 or Smp_128980 or MetaCyc_SMP_144570_MONOMER or MetaCyc_SMP_179710_MONOMER. KEGG R00945.
- NH4(+) + dihydrolipoylprotein + (6R)-5,10-methylenetetrahydrofolate <=> (6S)-5,6,7,8-tetrahydrofolate + S(8)-aminomethyldihydrolipoylprotein in the intracellular. S-aminomethyldihydrolipoylprotein:(6S)-tetrahydrofolate aminomethyltransferase (ammonia-forming) (EC 2.1.2.10), encoded by Smp_128980 or Smp_179710. KEGG R04125.
- 2 H(+) + 2 NADH(2-) + folate <=> (6S)-5,6,7,8-tetrahydrofolate + 2 NAD(+) in the intracellular. 5,6,7,8-tetrahydrofolate:NAD+ oxidoreductase (EC 1.5.1.3), encoded by Smp_175230. KEGG R00937.
- (6R)-5,10-methylenetetrahydrofolate + NAD(+) <=> NADH(2-) + (6R)-5,10-methenyltetrahydrofolate in the intracellular. 5,10-methylenetetrahydrofolate:NAD+ oxidoreductase (EC 1.5.1.15, 1.5.1.5), encoded by Smp_147650 or MetaCyc_SMP_147650_MONOMER. KEGG R01218.
- H(+) + ATP + 5-Formyltetrahydrofolate <=> H(+) + (6R)-5,10-methenyltetrahydrofolate + ADP + phosphate in the intracellular. 5-Formyltetrahydrofolate cyclo-ligase (ADP-forming) (EC 6.3.3.2), encoded by Smp_087230. KEGG R02301.
- H2O + (6R)-5,10-methenyltetrahydrofolate <=> H(+) + 5-Formyltetrahydrofolate in the intracellular. S-Aminomethyldihydrolipoylprotein:(6S)-tetrahydrofolate aminomethyltransferase (ammonia-forming) (EC 2.1.2.10), encoded by Smp_128980. KEGG R02300.
- H(+) + NADH(2-) + (6R)-5,10-methylenetetrahydrofolate <=> 5-methyltetrahydrofolate(2-) + NAD(+) in the intracellular. 5-methyltetrahydrofolate:NAD+ oxidoreductase (EC 1.5.1.20), no gene assigned. KEGG R07168.
- L-methionine zwitterion + (6S)-5,6,7,8-tetrahydrofolate <=> homocysteine zwitterion + 5-methyltetrahydrofolate(2-) in the intracellular. 5-Methyltetrahydrofolate:L-homocysteine S-methyltransferase (EC 2.1.1.13, 2.1.1.14), encoded by Smp_147610. KEGG R00946.
- H(+) + 5-methyltetrahydrofolate(2-) + dimethyl sulfide <=> trimethylsulfonium + (6S)-5,6,7,8-tetrahydrofolate in the intracellular. Trimethylsulfonium:tetrahydrofolate N-methyltransferase (EC 2.1.1.19), no gene assigned. KEGG R02573.
- 2 H(+) + 2 NADPH + folate <=> 2 NADP(+) + (6S)-5,6,7,8-tetrahydrofolate in the intracellular. 5,6,7,8-tetrahydrofolate:NADP+ oxidoreductase (EC 1.5.1.3), encoded by Smp_175230. KEGG R00940.
- D-alanine zwitterion + (6R)-5,10-methylenetetrahydrofolate + H2O <=> 2-methylserine zwitterion + (6S)-5,6,7,8-tetrahydrofolate in the intracellular. 5,10-Methylenetetrahydrofolate:D-alanine 2-hydroxymethyltransferase (EC 2.1.2.7), encoded by Smp_128980 or Smp_179710. KEGG R01225.
- H2O + 10-formyltetrahydrofolate(2-) <=> H(+) + formate + (6S)-5,6,7,8-tetrahydrofolate in the intracellular. 10-Formyltetrahydrofolate amidohydrolase (EC 3.5.1.10), no gene assigned. KEGG R00944.
- 2 H(+) + 2 reduced ferredoxin + (6R)-5,10-methylenetetrahydrofolate <=> 2 oxidized ferredoxin + 5-methyltetrahydrofolate(2-) in the intracellular. 5-methyltetrahydrofolate:ferredoxin oxidoreductase (EC 1.5.7.1), no gene assigned. KEGG R01217.